Selenocysteinyl-tRNA(Sec) biosynthesis in Pannonibacter phragmitetus

Class: Aminoacyl-tRNA biosynthesis. Proteins placed by automatic annotation (unreviewed entries).

Sub-pathway: L-seryl-tRNA(Sec) from L-serine and tRNA(Sec)
Step 1 of 1: serine--tRNA ligase (EC 6.1.1.11). Genes: serS (APZ00_18965, A0A0U3P5D1)
  tRNA(Ser) + L-serine + ATP = L-seryl-tRNA(Ser) + AMP + diphosphate + H(+) [RHEA:12292]
  tRNA(Sec) + L-serine + ATP = L-seryl-tRNA(Sec) + AMP + diphosphate + H(+) [RHEA:42580]
